One subsystem of AGORA2 Proteus vulgaris NCTC10376, a genome-scale metabolic model of Proteus vulgaris NCTC10376, version 2.01: 149 reactions and 109 genes.
Reactions are grouped by the subsystem they have in other AGORA2 strains.

1. Demand for ATP, Cytosolic
   ATP + H2O => ADP + H+ + phosphate  (cytoplasm)

2. DNA replication
   => DNA replication  (cytoplasm)
   Genes: (Proteus_vulgaris_NCTC10376__.RAST.CDS.288 or Proteus_vulgaris_NCTC10376__.RAST.CDS.228 or Proteus_vulgaris_NCTC10376__.RAST.CDS.2517 or Proteus_vulgaris_NCTC10376__.RAST.CDS.571 or Proteus_vulgaris_NCTC10376__.RAST.CDS.3529 or Proteus_vulgaris_NCTC10376__.RAST.CDS.2536) and Proteus_vulgaris_NCTC10376__.RAST.CDS.1374 and Proteus_vulgaris_NCTC10376__.RAST.CDS.1909 and unknown gene and Proteus_vulgaris_NCTC10376__.RAST.CDS.2808 and Proteus_vulgaris_NCTC10376__.RAST.CDS.3325 and Proteus_vulgaris_NCTC10376__.RAST.CDS.368 and Proteus_vulgaris_NCTC10376__.RAST.CDS.2146 and unknown gene and (Proteus_vulgaris_NCTC10376__.RAST.CDS.2830 or Proteus_vulgaris_NCTC10376__.RAST.CDS.2831) and unknown gene and Proteus_vulgaris_NCTC10376__.RAST.CDS.2832 and Proteus_vulgaris_NCTC10376__.RAST.CDS.2025 and unknown genes and Proteus_vulgaris_NCTC10376__.RAST.CDS.3415 and Proteus_vulgaris_NCTC10376__.RAST.CDS.2907 and unknown gene and Proteus_vulgaris_NCTC10376__.RAST.CDS.2148 and Proteus_vulgaris_NCTC10376__.RAST.CDS.1068 and (Proteus_vulgaris_NCTC10376__.RAST.CDS.3705 or Proteus_vulgaris_NCTC10376__.RAST.CDS.2149) and unknown gene and Proteus_vulgaris_NCTC10376__.RAST.CDS.738

3. Protein biosynthesis
   => Protein biosynthesis  (cytoplasm)
   Genes: Proteus_vulgaris_NCTC10376__.RAST.CDS.1970 and Proteus_vulgaris_NCTC10376__.RAST.CDS.1988 and Proteus_vulgaris_NCTC10376__.RAST.CDS.1975 and Proteus_vulgaris_NCTC10376__.RAST.CDS.1566 and Proteus_vulgaris_NCTC10376__.RAST.CDS.1877 and Proteus_vulgaris_NCTC10376__.RAST.CDS.2466 and Proteus_vulgaris_NCTC10376__.RAST.CDS.1875 and Proteus_vulgaris_NCTC10376__.RAST.CDS.2910 and Proteus_vulgaris_NCTC10376__.RAST.CDS.1983 and Proteus_vulgaris_NCTC10376__.RAST.CDS.3009 and Proteus_vulgaris_NCTC10376__.RAST.CDS.1567 and Proteus_vulgaris_NCTC10376__.RAST.CDS.1984 and Proteus_vulgaris_NCTC10376__.RAST.CDS.1788 and Proteus_vulgaris_NCTC10376__.RAST.CDS.1980 and Proteus_vulgaris_NCTC10376__.RAST.CDS.1123 and (Proteus_vulgaris_NCTC10376__.RAST.CDS.1871 or Proteus_vulgaris_NCTC10376__.RAST.CDS.2024) and Proteus_vulgaris_NCTC10376__.RAST.CDS.2396 and Proteus_vulgaris_NCTC10376__.RAST.CDS.1841 and Proteus_vulgaris_NCTC10376__.RAST.CDS.1977 and Proteus_vulgaris_NCTC10376__.RAST.CDS.1966 and Proteus_vulgaris_NCTC10376__.RAST.CDS.844 and Proteus_vulgaris_NCTC10376__.RAST.CDS.498 and Proteus_vulgaris_NCTC10376__.RAST.CDS.2473 and Proteus_vulgaris_NCTC10376__.RAST.CDS.1874 and Proteus_vulgaris_NCTC10376__.RAST.CDS.2227 and Proteus_vulgaris_NCTC10376__.RAST.CDS.2809 and Proteus_vulgaris_NCTC10376__.RAST.CDS.931 and Proteus_vulgaris_NCTC10376__.RAST.CDS.3172 and Proteus_vulgaris_NCTC10376__.RAST.CDS.1985 and Proteus_vulgaris_NCTC10376__.RAST.CDS.3330 and Proteus_vulgaris_NCTC10376__.RAST.CDS.499 and (Proteus_vulgaris_NCTC10376__.RAST.CDS.1132 or Proteus_vulgaris_NCTC10376__.RAST.CDS.1131) and Proteus_vulgaris_NCTC10376__.RAST.CDS.1066 and unknown gene and Proteus_vulgaris_NCTC10376__.RAST.CDS.1965 and Proteus_vulgaris_NCTC10376__.RAST.CDS.1979 and Proteus_vulgaris_NCTC10376__.RAST.CDS.1974 and unknown gene and Proteus_vulgaris_NCTC10376__.RAST.CDS.432 and Proteus_vulgaris_NCTC10376__.RAST.CDS.1826 and Proteus_vulgaris_NCTC10376__.RAST.CDS.2395 and Proteus_vulgaris_NCTC10376__.RAST.CDS.1981 and Proteus_vulgaris_NCTC10376__.RAST.CDS.1957 and Proteus_vulgaris_NCTC10376__.RAST.CDS.2472 and Proteus_vulgaris_NCTC10376__.RAST.CDS.876 and Proteus_vulgaris_NCTC10376__.RAST.CDS.2128 and Proteus_vulgaris_NCTC10376__.RAST.CDS.1976 and Proteus_vulgaris_NCTC10376__.RAST.CDS.497 and unknown gene and Proteus_vulgaris_NCTC10376__.RAST.CDS.1120 and Proteus_vulgaris_NCTC10376__.RAST.CDS.2892 and Proteus_vulgaris_NCTC10376__.RAST.CDS.1990 and Proteus_vulgaris_NCTC10376__.RAST.CDS.1978 and Proteus_vulgaris_NCTC10376__.RAST.CDS.1963 and Proteus_vulgaris_NCTC10376__.RAST.CDS.2129 and Proteus_vulgaris_NCTC10376__.RAST.CDS.1972 and Proteus_vulgaris_NCTC10376__.RAST.CDS.1967 and Proteus_vulgaris_NCTC10376__.RAST.CDS.2474 and Proteus_vulgaris_NCTC10376__.RAST.CDS.3970 and (Proteus_vulgaris_NCTC10376__.RAST.CDS.1968 or Proteus_vulgaris_NCTC10376__.RAST.CDS.1870) and Proteus_vulgaris_NCTC10376__.RAST.CDS.501 and Proteus_vulgaris_NCTC10376__.RAST.CDS.1492 and Proteus_vulgaris_NCTC10376__.RAST.CDS.748 and Proteus_vulgaris_NCTC10376__.RAST.CDS.1986 and Proteus_vulgaris_NCTC10376__.RAST.CDS.3978 and Proteus_vulgaris_NCTC10376__.RAST.CDS.2465 and unknown gene and Proteus_vulgaris_NCTC10376__.RAST.CDS.1971 and Proteus_vulgaris_NCTC10376__.RAST.CDS.3304 and Proteus_vulgaris_NCTC10376__.RAST.CDS.2151 and Proteus_vulgaris_NCTC10376__.RAST.CDS.1842 and Proteus_vulgaris_NCTC10376__.RAST.CDS.496 and Proteus_vulgaris_NCTC10376__.RAST.CDS.1987 and Proteus_vulgaris_NCTC10376__.RAST.CDS.1973 and Proteus_vulgaris_NCTC10376__.RAST.CDS.1982 and Proteus_vulgaris_NCTC10376__.RAST.CDS.1490 and Proteus_vulgaris_NCTC10376__.RAST.CDS.1989

4. RNA transcription
   => RNA transcription  (cytoplasm)
   Genes: Proteus_vulgaris_NCTC10376__.RAST.CDS.2476 and Proteus_vulgaris_NCTC10376__.RAST.CDS.1121 and Proteus_vulgaris_NCTC10376__.RAST.CDS.3352 and unknown genes and Proteus_vulgaris_NCTC10376__.RAST.CDS.3261 and Proteus_vulgaris_NCTC10376__.RAST.CDS.2813 and Proteus_vulgaris_NCTC10376__.RAST.CDS.2152 and Proteus_vulgaris_NCTC10376__.RAST.CDS.1964 and unknown gene and Proteus_vulgaris_NCTC10376__.RAST.CDS.1830 and Proteus_vulgaris_NCTC10376__.RAST.CDS.2475 and Proteus_vulgaris_NCTC10376__.RAST.CDS.2807

Boundary reactions, cytoplasm, leaves the system: 2-(Hydroxymethyl)phenol; 4-Hydroxy-benzyl alcohol; 5-deoxyribose; Hydroquinone.

Boundary reactions, cytoplasm, both ways: 4,5-dihydroxy-2,3-pentanedione; Produced biomass.

Boundary reactions, extracellular, both ways: meso-2,6-Diaminoheptanedioate; 4-Aminobutanoate; Acetate; Acetaldehyde; N-acetyl-D-glucosamine; Adenosine; Adenosylcobalamin; 2-Oxoglutarate; D-alanine; L-alanyl-L-aspartate; L-alanyl-L-glutamine; L-alanyl-L-glutamate; L-alanylglycine; L-alanyl-L-histidine; L-alanyl-L-leucine; L-alanyl-L-threonine; Arbutin; L-arginine; arsenite; arsenate; L-aspartate; (R)-3-hydroxybutyrate; calcium(2+); Cob(I)alamin; Cob(II)alamin; Cadmium; L-cysteinylglycine; Choline; Citrate; Chloride; Carbon dioxide; Co2+; L-Carnitine; cytosine; crotonobetaine; Cu2+; Cytidine; 2-deoxyadenosine; Deoxycytidine; Dextrin; Deoxyguanosine; Deoxyinosine; 2-deoxy-D-ribose; Deoxyuridine; Ethanol; Fe2+; Fe3+; Formate; D-Fructose; Fumarate; D-Galactose; galactitol; D-Glucosamine; gamma-butyrobetaine; glycolaldehyde; D-glucose; L-glutamate; Glycine; Glycyl-L-asparagine; Glycyl-L-aspartate; glycine betaine; Glycerol; Glycerol 3-phosphate; Gly-Cys; Glycyl-L-glutamine; Glycyl-L-glutamate; Glycylleucine; Glycyl-L-methionine; Glycylphenylalanine; Glycylproline; Glycyl-L-tyrosine; Guanosine; proton; Water; Hydrogen sulfide; Hexadecanoate (n-C16:0); Hg2+; Hypoxanthine; L-isoleucine; Indole; Inosine; potassium; D-lactate; L-lactate; Lactose; L-leucine; L-lysine; L-malate; Maltose; D-Mannose; D-Methionine; L-methionine; L-methionyl-L-alanine; L-methionine-R-sulfoxide; L-Methionine Sulfoxide; magnesium; Mn2+; D-Mannitol; Sodium; Ammonium; NMN; Nitrite; Nitrate; O2; octadecanoate (n-C18:0); Ornithine; Lead; L-phenylalanine; Protoheme; hydrogenphosphate; (R)-Pantothenate; Diphosphate; Phenylpropanoate; L-proline; Putrescine; D-ribose; Salicin; D-glucitol; D-serine; L-serine; Siroheme; sulfate; Spermidine; Succinate; Sucrose; Thiamin; Thymidine; Trehalose; L-tryptophan; thiosulfate(2-); tetradecanoate (n-C14:0); L-tyrosine; uracil; Uridine; L-valine; Xanthine; xanthosine; aldehydo-D-xylose; Zinc.

Genes: Proteus_vulgaris_NCTC10376__.RAST.CDS.288, Proteus_vulgaris_NCTC10376__.RAST.CDS.228, Proteus_vulgaris_NCTC10376__.RAST.CDS.2517, Proteus_vulgaris_NCTC10376__.RAST.CDS.571, Proteus_vulgaris_NCTC10376__.RAST.CDS.3529, Proteus_vulgaris_NCTC10376__.RAST.CDS.2536, Proteus_vulgaris_NCTC10376__.RAST.CDS.1374, Proteus_vulgaris_NCTC10376__.RAST.CDS.1909, Proteus_vulgaris_NCTC10376__.RAST.CDS.2808, Proteus_vulgaris_NCTC10376__.RAST.CDS.3325, Proteus_vulgaris_NCTC10376__.RAST.CDS.368, Proteus_vulgaris_NCTC10376__.RAST.CDS.2146, Proteus_vulgaris_NCTC10376__.RAST.CDS.2830, Proteus_vulgaris_NCTC10376__.RAST.CDS.2831, Proteus_vulgaris_NCTC10376__.RAST.CDS.2832, Proteus_vulgaris_NCTC10376__.RAST.CDS.2025, Proteus_vulgaris_NCTC10376__.RAST.CDS.3415, Proteus_vulgaris_NCTC10376__.RAST.CDS.2907, Proteus_vulgaris_NCTC10376__.RAST.CDS.2148, Proteus_vulgaris_NCTC10376__.RAST.CDS.1068, Proteus_vulgaris_NCTC10376__.RAST.CDS.3705, Proteus_vulgaris_NCTC10376__.RAST.CDS.2149, Proteus_vulgaris_NCTC10376__.RAST.CDS.738, Proteus_vulgaris_NCTC10376__.RAST.CDS.1970, Proteus_vulgaris_NCTC10376__.RAST.CDS.1988, Proteus_vulgaris_NCTC10376__.RAST.CDS.1975, Proteus_vulgaris_NCTC10376__.RAST.CDS.1566, Proteus_vulgaris_NCTC10376__.RAST.CDS.1877, Proteus_vulgaris_NCTC10376__.RAST.CDS.2466, Proteus_vulgaris_NCTC10376__.RAST.CDS.1875, Proteus_vulgaris_NCTC10376__.RAST.CDS.2910, Proteus_vulgaris_NCTC10376__.RAST.CDS.1983, Proteus_vulgaris_NCTC10376__.RAST.CDS.3009, Proteus_vulgaris_NCTC10376__.RAST.CDS.1567, Proteus_vulgaris_NCTC10376__.RAST.CDS.1984, Proteus_vulgaris_NCTC10376__.RAST.CDS.1788, Proteus_vulgaris_NCTC10376__.RAST.CDS.1980, Proteus_vulgaris_NCTC10376__.RAST.CDS.1123, Proteus_vulgaris_NCTC10376__.RAST.CDS.1871, Proteus_vulgaris_NCTC10376__.RAST.CDS.2024, Proteus_vulgaris_NCTC10376__.RAST.CDS.2396, Proteus_vulgaris_NCTC10376__.RAST.CDS.1841, Proteus_vulgaris_NCTC10376__.RAST.CDS.1977, Proteus_vulgaris_NCTC10376__.RAST.CDS.1966, Proteus_vulgaris_NCTC10376__.RAST.CDS.844, Proteus_vulgaris_NCTC10376__.RAST.CDS.498, Proteus_vulgaris_NCTC10376__.RAST.CDS.2473, Proteus_vulgaris_NCTC10376__.RAST.CDS.1874, Proteus_vulgaris_NCTC10376__.RAST.CDS.2227, Proteus_vulgaris_NCTC10376__.RAST.CDS.2809, Proteus_vulgaris_NCTC10376__.RAST.CDS.931, Proteus_vulgaris_NCTC10376__.RAST.CDS.3172, Proteus_vulgaris_NCTC10376__.RAST.CDS.1985, Proteus_vulgaris_NCTC10376__.RAST.CDS.3330, Proteus_vulgaris_NCTC10376__.RAST.CDS.499, Proteus_vulgaris_NCTC10376__.RAST.CDS.1132, Proteus_vulgaris_NCTC10376__.RAST.CDS.1131, Proteus_vulgaris_NCTC10376__.RAST.CDS.1066, Proteus_vulgaris_NCTC10376__.RAST.CDS.1965, Proteus_vulgaris_NCTC10376__.RAST.CDS.1979, Proteus_vulgaris_NCTC10376__.RAST.CDS.1974, Proteus_vulgaris_NCTC10376__.RAST.CDS.432, Proteus_vulgaris_NCTC10376__.RAST.CDS.1826, Proteus_vulgaris_NCTC10376__.RAST.CDS.2395, Proteus_vulgaris_NCTC10376__.RAST.CDS.1981, Proteus_vulgaris_NCTC10376__.RAST.CDS.1957, Proteus_vulgaris_NCTC10376__.RAST.CDS.2472, Proteus_vulgaris_NCTC10376__.RAST.CDS.876, Proteus_vulgaris_NCTC10376__.RAST.CDS.2128, Proteus_vulgaris_NCTC10376__.RAST.CDS.1976, Proteus_vulgaris_NCTC10376__.RAST.CDS.497, Proteus_vulgaris_NCTC10376__.RAST.CDS.1120, Proteus_vulgaris_NCTC10376__.RAST.CDS.2892, Proteus_vulgaris_NCTC10376__.RAST.CDS.1990, Proteus_vulgaris_NCTC10376__.RAST.CDS.1978, Proteus_vulgaris_NCTC10376__.RAST.CDS.1963, Proteus_vulgaris_NCTC10376__.RAST.CDS.2129, Proteus_vulgaris_NCTC10376__.RAST.CDS.1972, Proteus_vulgaris_NCTC10376__.RAST.CDS.1967, Proteus_vulgaris_NCTC10376__.RAST.CDS.2474, Proteus_vulgaris_NCTC10376__.RAST.CDS.3970, Proteus_vulgaris_NCTC10376__.RAST.CDS.1968, Proteus_vulgaris_NCTC10376__.RAST.CDS.1870, Proteus_vulgaris_NCTC10376__.RAST.CDS.501, Proteus_vulgaris_NCTC10376__.RAST.CDS.1492, Proteus_vulgaris_NCTC10376__.RAST.CDS.748, Proteus_vulgaris_NCTC10376__.RAST.CDS.1986, Proteus_vulgaris_NCTC10376__.RAST.CDS.3978, Proteus_vulgaris_NCTC10376__.RAST.CDS.2465, Proteus_vulgaris_NCTC10376__.RAST.CDS.1971, Proteus_vulgaris_NCTC10376__.RAST.CDS.3304, Proteus_vulgaris_NCTC10376__.RAST.CDS.2151, Proteus_vulgaris_NCTC10376__.RAST.CDS.1842, Proteus_vulgaris_NCTC10376__.RAST.CDS.496, Proteus_vulgaris_NCTC10376__.RAST.CDS.1987, Proteus_vulgaris_NCTC10376__.RAST.CDS.1973, Proteus_vulgaris_NCTC10376__.RAST.CDS.1982, Proteus_vulgaris_NCTC10376__.RAST.CDS.1490, Proteus_vulgaris_NCTC10376__.RAST.CDS.1989, Proteus_vulgaris_NCTC10376__.RAST.CDS.2476, Proteus_vulgaris_NCTC10376__.RAST.CDS.1121, Proteus_vulgaris_NCTC10376__.RAST.CDS.3352, Proteus_vulgaris_NCTC10376__.RAST.CDS.3261, Proteus_vulgaris_NCTC10376__.RAST.CDS.2813, Proteus_vulgaris_NCTC10376__.RAST.CDS.2152, Proteus_vulgaris_NCTC10376__.RAST.CDS.1964, Proteus_vulgaris_NCTC10376__.RAST.CDS.1830, Proteus_vulgaris_NCTC10376__.RAST.CDS.2475, Proteus_vulgaris_NCTC10376__.RAST.CDS.2807

Subsystem: Exchange/demand reaction